# Aminoacyl-tRNA biosynthesis - Polaribacter haliotis
KEGG pathway phal00970
Organism: Polaribacter haliotis (Prokaryotes > Bacteria > Bacteroidota > Polaribacter)
Genes are placed on KEGG's reference pathway by orthology. The organism may not use every step.
Class: Genetic Information Processing > Translation

Reactions:
- L-Tyrosine => L-Tyrosyl-tRNA(Tyr). ATP + L-Tyrosine + tRNA(Tyr) <=> AMP + Diphosphate + L-Tyrosyl-tRNA(Tyr) (R02918, EC 6.1.1.1). Catalysed by tyrosyl-tRNA synthetase: H9I45_11285.
- L-Alanine => L-Alanyl-tRNA. ATP + L-Alanine + tRNA(Ala) <=> AMP + Diphosphate + L-Alanyl-tRNA (R03038, EC 6.1.1.7). Catalysed by alanyl-tRNA synthetase: alaS (H9I45_12650).
- L-Arginine => L-Arginyl-tRNA(Arg). ATP + L-Arginine + tRNA(Arg) <=> AMP + Diphosphate + L-Arginyl-tRNA(Arg) (R03646, EC 6.1.1.19). Catalysed by arginyl-tRNA synthetase: H9I45_04470.
- L-Asparagine => L-Asparaginyl-tRNA(Asn). ATP + L-Asparagine + tRNA(Asn) <=> AMP + Diphosphate + L-Asparaginyl-tRNA(Asn) (R03648, EC 6.1.1.22). Catalysed by asparaginyl-tRNA synthetase: asnS (H9I45_09620).
- L-Asparaginyl-tRNA(Asn) => L-Aspartyl-tRNA(Asn). L-Asparaginyl-tRNA(Asn) + L-Glutamate + Orthophosphate + ADP <=> L-Aspartyl-tRNA(Asn) + L-Glutamine + ATP + H2O (R04212, EC 6.3.5.6). Catalysed by aspartyl-tRNA(Asn)/glutamyl-tRNA(Gln) amidotransferase subunit A: gatA (H9I45_14060).
- L-Cysteine => L-Cysteinyl-tRNA(Cys). ATP + L-Cysteine + tRNA(Cys) <=> AMP + Diphosphate + L-Cysteinyl-tRNA(Cys) (R03650, EC 6.1.1.16). Catalysed by cysteinyl-tRNA synthetase: H9I45_03855.
- L-Glutamine => Glutaminyl-tRNA. ATP + L-Glutamine + tRNA(Gln) <=> AMP + Diphosphate + Glutaminyl-tRNA (R03652, EC 6.1.1.18). Catalysed by glutaminyl-tRNA synthetase: H9I45_11660.
- Glutaminyl-tRNA => L-Glutamyl-tRNA(Gln). Glutaminyl-tRNA + L-Glutamate + Orthophosphate + ADP <=> L-Glutamyl-tRNA(Gln) + L-Glutamine + ATP + H2O (R03905, EC 6.3.5.7). Catalysed by aspartyl-tRNA(Asn)/glutamyl-tRNA(Gln) amidotransferase subunit A: gatA.
- Glycine => Glycyl-tRNA(Gly). ATP + Glycine + tRNA(Gly) <=> AMP + Diphosphate + Glycyl-tRNA(Gly) (R03654, EC 6.1.1.14). Catalysed by glycyl-tRNA synthetase: H9I45_08165.
- L-Histidine => L-Histidyl-tRNA(His). ATP + L-Histidine + tRNA(His) <=> AMP + Diphosphate + L-Histidyl-tRNA(His) (R03655, EC 6.1.1.21). Catalysed by histidyl-tRNA synthetase: H9I45_01130.
- L-Isoleucine => L-Isoleucyl-tRNA(Ile). ATP + L-Isoleucine + tRNA(Ile) <=> AMP + Diphosphate + L-Isoleucyl-tRNA(Ile) (R03656, EC 6.1.1.5). Catalysed by isoleucyl-tRNA synthetase: H9I45_12300.
- L-Leucine => L-Leucyl-tRNA. ATP + L-Leucine + tRNA(Leu) <=> AMP + Diphosphate + L-Leucyl-tRNA (R03657, EC 6.1.1.4). Catalysed by leucyl-tRNA synthetase: H9I45_12220.
- L-Lysine => L-Lysyl-tRNA. ATP + L-Lysine + tRNA(Lys) <=> AMP + Diphosphate + L-Lysyl-tRNA (R03658, EC 6.1.1.6). Catalysed by lysyl-tRNA synthetase, class II: lysS (H9I45_13970).
- L-Methionine => L-Methionyl-tRNA. ATP + L-Methionine + tRNA(Met) <=> AMP + Diphosphate + L-Methionyl-tRNA (R03659, EC 6.1.1.10). Catalysed by methionyl-tRNA synthetase: metG (H9I45_10210).
- L-Methionyl-tRNA + 10-Formyltetrahydrofolate <=> Tetrahydrofolate + N-Formylmethionyl-tRNA (R03940, EC 2.1.2.9). Catalysed by methionyl-tRNA formyltransferase: H9I45_04970, H9I45_06445.
- L-Phenylalanine => L-Phenylalanyl-tRNA(Phe). ATP + L-Phenylalanine + tRNA(Phe) <=> AMP + Diphosphate + L-Phenylalanyl-tRNA(Phe) (R03660, EC 6.1.1.20). Catalysed by phenylalanyl-tRNA synthetase alpha chain: pheS (H9I45_10465); phenylalanyl-tRNA synthetase beta chain: H9I45_01810.
- L-Proline => L-Prolyl-tRNA(Pro). ATP + L-Proline + tRNA(Pro) <=> AMP + Diphosphate + L-Prolyl-tRNA(Pro) (R03661, EC 6.1.1.15). Catalysed by prolyl-tRNA synthetase: H9I45_09155.
- L-Serine => L-Seryl-tRNA(Ser). ATP + L-Serine + tRNA(Ser) <=> AMP + Diphosphate + L-Seryl-tRNA(Ser) (R03662, EC 6.1.1.11). Catalysed by seryl-tRNA synthetase: serS (H9I45_10800).
- L-Threonine => L-Threonyl-tRNA(Thr). ATP + L-Threonine + tRNA(Thr) <=> AMP + Diphosphate + L-Threonyl-tRNA(Thr) (R03663, EC 6.1.1.3). Catalysed by threonyl-tRNA synthetase: thrS (H9I45_06550).
- L-Tryptophan => L-Tryptophanyl-tRNA(Trp). ATP + L-Tryptophan + tRNA(Trp) <=> AMP + Diphosphate + L-Tryptophanyl-tRNA(Trp) (R03664, EC 6.1.1.2). Catalysed by tryptophanyl-tRNA synthetase: trpS (H9I45_11795).
- L-Valine => L-Valyl-tRNA(Val). ATP + L-Valine + tRNA(Val) <=> AMP + Diphosphate + L-Valyl-tRNA(Val) (R03665, EC 6.1.1.9). Catalysed by valyl-tRNA synthetase: H9I45_04285.
- L-Aspartate => L-Aspartyl-tRNA(Asp). tRNA(Asp) + L-Aspartate + ATP <=> L-Aspartyl-tRNA(Asp) + Diphosphate + AMP (R05577, EC 6.1.1.12). Catalysed by aspartyl-tRNA synthetase: aspS (H9I45_08825), aspS (H9I45_14065).
- L-Glutamate => L-Glutamyl-tRNA(Glu). tRNA(Glu) + L-Glutamate + ATP <=> L-Glutamyl-tRNA(Glu) + Diphosphate + AMP (R05578, EC 6.1.1.17). Catalysed by glutamyl-tRNA synthetase: H9I45_10665.
- L-Serine => L-Seryl-tRNA(Sec). ATP + L-Serine + tRNA(Sec) <=> AMP + Diphosphate + L-Seryl-tRNA(Sec) (R08218, EC 6.1.1.11). Catalysed by seryl-tRNA synthetase: serS.

Other genes on the map:
- H9I45_00190: tRNA-Ala [K14218]
- H9I45_06535: tRNA-Ala [K14218]
- H9I45_14945: tRNA-Arg [K14219]
- H9I45_06655: tRNA-Arg [K14219]
- H9I45_08285: tRNA-Arg [K14219]
- H9I45_08935: tRNA-Asn [K14220]
- H9I45_07900: tRNA-Asp [K14221]
- H9I45_11690: tRNA-Cys [K14222]
- H9I45_09515: tRNA-Gln [K14223]
- H9I45_09160: tRNA-Glu [K14224]
- H9I45_08940: tRNA-Gly [K14225]
- H9I45_00255: tRNA-Gly [K14225]
- H9I45_14870: tRNA-Gly [K14225]
- H9I45_03660: tRNA-His [K14226]
- H9I45_00185: tRNA-Ile [K14227]
- H9I45_06540: tRNA-Ile [K14227]
- H9I45_08945: tRNA-Leu [K14228]
- H9I45_13495: tRNA-Leu [K14228]
- H9I45_03070: tRNA-Leu [K14228]
- H9I45_11945: tRNA-Leu [K14228]
- H9I45_03065: tRNA-Lys [K14229]
- H9I45_07285: tRNA-Lys [K14229]
- H9I45_04995: tRNA-Met [K14230]
- H9I45_09010: tRNA-Ile [K14230]
- H9I45_12760: tRNA-Met [K14230]
- H9I45_14485: tRNA-Phe [K14231]
- H9I45_05270: tRNA-Pro [K14232]
- H9I45_05785: tRNA-Pro [K14232]
- H9I45_05275: tRNA-Ser [K14233]
- H9I45_14940: tRNA-Ser [K14233]
- H9I45_13150: tRNA-Ser [K14233]
- H9I45_06150: tRNA-Thr [K14234]
- H9I45_14860: tRNA-Thr [K14234]
- H9I45_14875: tRNA-Thr [K14234]
- H9I45_14885: tRNA-Trp [K14235]
- H9I45_02615: tRNA-Tyr [K14236]
- H9I45_14865: tRNA-Tyr [K14236]
- H9I45_15405: tRNA-Val [K14237]
